Organism: Spirodela polyrhiza
Source: MapMan bin assignment (MapMan store resource 545)

Genes assigned to this bin (1):
- spipo1g0068100

MapMan bin: Vesicle trafficking > endocytic trafficking > ESCRT-mediated sorting > ESCRT-III complex > associated component FREE1
Identifier: 22.3.1.3.7
Parent bin: Vesicle trafficking > endocytic trafficking > ESCRT-mediated sorting > ESCRT-III complex
